A KEGG organism pathway
Organism: Sneathia vaginalis (Prokaryotes > Bacteria > Fusobacteriota > Sneathia)
Projected from a reference pathway through KEGG orthologs, so not all of it need apply to this organism.

Reactions:
* 2-Dehydropantoate <=> (R)-Pantoate. (R)-Pantoate + NADP+ <=> 2-Dehydropantoate + NADPH + H+ (R02472, EC 1.1.1.169). Catalysed by 2-dehydropantoate 2-reductase: VC03_04070.
* D-4'-Phosphopantothenate => (R)-4'-Phosphopantothenoyl-L-cysteine. CTP + D-4'-Phosphopantothenate + L-Cysteine <=> CMP + Diphosphate + (R)-4'-Phosphopantothenoyl-L-cysteine (R04231, EC 6.3.2.5). Catalysed by phosphopantothenoylcysteine decarboxylase / phosphopantothenate---cysteine ligase: VC03_01180.
* (R)-4'-Phosphopantothenoyl-L-cysteine => Pantetheine 4'-phosphate. (R)-4'-Phosphopantothenoyl-L-cysteine <=> Pantetheine 4'-phosphate + CO2 (R03269, EC 4.1.1.36). Catalysed by phosphopantothenoylcysteine decarboxylase / phosphopantothenate---cysteine ligase: VC03_01180.
* Pantetheine 4'-phosphate <=> Dephospho-CoA. ATP + Pantetheine 4'-phosphate <=> Diphosphate + Dephospho-CoA (R03035, EC 2.7.7.3). Catalysed by pantetheine-phosphate adenylyltransferase: VC03_03885.
* Dephospho-CoA => CoA. ATP + Dephospho-CoA <=> ADP + CoA (R00130, EC 2.7.1.24). Catalysed by dephospho-CoA kinase: VC03_06260.
* CoA + Apo-[acyl-carrier protein] => Acyl-carrier protein + Adenosine 3',5'-bisphosphate. CoA + Apo-[acyl-carrier protein] <=> Adenosine 3',5'-bisphosphate + Acyl-carrier protein (R01625, EC 2.7.8.7). Catalysed by holo-[acyl-carrier protein] synthase: VC03_06170.

This pathway is Pantothenate and CoA biosynthesis - Sneathia vaginalis.
KEGG pathway sns00770
Class: Metabolism > Metabolism of cofactors and vitamins
